A KEGG organism pathway
Organism: Roseitalea porphyridii (Prokaryotes > Bacteria > Alphaproteobacteria > Roseitalea)
Projected from a reference pathway through KEGG orthologs, so not all of it need apply to this organism.

[Reactions]
1-Hydroxymethylnaphthalene => 1-Naphthaldehyde. 1-Hydroxymethylnaphthalene + NAD+ <=> 1-Naphthaldehyde + NADH + H+ (R06917, EC 1.1.1.1). Catalysed by S-(hydroxymethyl)glutathione dehydrogenase / alcohol dehydrogenase: E0E05_05595.
(2-Naphthyl)methanol => 2-Naphthaldehyde. (2-Naphthyl)methanol + NAD+ <=> 2-Naphthaldehyde + NADH + H+ (R06927, EC 1.1.1.1). Catalysed by S-(hydroxymethyl)glutathione dehydrogenase / alcohol dehydrogenase: E0E05_05595.

This pathway is Naphthalene degradation - Roseitalea porphyridii.
KEGG pathway rpod00626
Class: Metabolism > Xenobiotics biodegradation and metabolism
